Organism: Sequoiadendron giganteum
Source: MapMan bin assignment (PLAZA 5.0)

1-deoxy-d-xylulose import (1):
SEGI_21864

1-deoxy-D-xylulose synthase (7):
SEGI_03254, SEGI_02083, SEGI_17913, SEGI_30319, SEGI_25781, SEGI_12779, SEGI_34813

1-deoxy-D-xylulose reductase (1):
SEGI_37686

4-diphosphocytidyl-2-C-methyl-D-erythritol synthase (1):
SEGI_39309

4-diphosphocytidyl-2-C-methyl-D-erythritol kinase (1):
SEGI_15556

2-C-methyl-D-erythritol 2,4-cyclodiphosphate synthase (2):
SEGI_11641, SEGI_33828

4-hydroxy-3-methylbut-2-enyl diphosphate synthase (1):
SEGI_29082

4-hydroxy-3-methylbut-2-enyl diphosphate reductase (3):
SEGI_04933, SEGI_11258, SEGI_14759

MapMan bin: Secondary metabolism > terpenoids > methylerythritol phosphate (MEP) pathway
Identifier: 9.1.2
Parent bin: Secondary metabolism > terpenoids
Child terms with annotated genes: Secondary metabolism > terpenoids > methylerythritol phosphate (MEP) pathway > 1-deoxy-d-xylulose 5-phosphate import (1); Secondary metabolism > terpenoids > methylerythritol phosphate (MEP) pathway > 1-deoxy-D-xylulose 5-phosphate synthase (DXS) (7); Secondary metabolism > terpenoids > methylerythritol phosphate (MEP) pathway > 1-deoxy-D-xylulose 5-phosphate reductase (DXR) (1); Secondary metabolism > terpenoids > methylerythritol phosphate (MEP) pathway > 4-diphosphocytidyl-2-C-methyl-D-erythritol synthase (1); Secondary metabolism > terpenoids > methylerythritol phosphate (MEP) pathway > 4-diphosphocytidyl-2-C-methyl-D-erythritol kinase (1); Secondary metabolism > terpenoids > methylerythritol phosphate (MEP) pathway > 2-C-methyl-D-erythritol 2,4-cyclodiphosphate synthase (2); Secondary metabolism > terpenoids > methylerythritol phosphate (MEP) pathway > 4-hydroxy-3-methylbut-2-enyl diphosphate synthase (1); Secondary metabolism > terpenoids > methylerythritol phosphate (MEP) pathway > 4-hydroxy-3-methylbut-2-enyl diphosphate reductase (3)
